A KEGG organism pathway
Organism: Neomonachus schauinslandi (Hawaiian monk seal) (Eukaryotes > Animals > Mammals > Carnivora)
Projected from a reference pathway through KEGG orthologs, so not all of it need apply to this organism.

## Reaction sequence 1
1) D-Glucose 1-phosphate => UDP-glucose. UTP + D-Glucose 1-phosphate <=> Diphosphate + UDP-glucose (R00289, EC 2.7.7.9). Catalysed by UTP--glucose-1-phosphate uridylyltransferase: UGP2 (110588766).
2) UDP-glucose => UDP-glucuronate. UDP-glucose + H2O + 2 NAD+ <=> UDP-glucuronate + 2 NADH + 2 H+ (R00286, EC 1.1.1.22). Catalysed by UDPglucose 6-dehydrogenase: UGDH (110590749).
3) UDP-glucuronate <=> beta-D-Glucuronoside. UDP-glucuronate + ROH <=> UDP + beta-D-Glucuronoside (R01383, EC 2.4.1.17). Catalysed by glucuronosyltransferase: 110570878, 110591360, 110591405, 110591531.
4) beta-D-Glucuronoside => D-Glucuronate. H2O + beta-D-Glucuronoside <=> D-Glucuronate + Alcohol (R01478, EC 3.2.1.31). Catalysed by beta-glucuronidase: GUSB (110589832); klotho: KL (110570294).
5) D-Glucuronate <=> L-Gulonate. L-Gulonate + NADP+ <=> D-Glucuronate + NADPH + H+ (R01481, EC 1.1.1.2). Catalysed by alcohol dehydrogenase (NADP+): AKR1A1 (110575007).
6) L-Gulonate <=> L-Gulono-1,4-lactone. L-Gulono-1,4-lactone + H2O <=> L-Gulonate (R02933, EC 3.1.1.17). Catalysed by gluconolactonase: RGN (110571057).
7) L-Gulono-1,4-lactone => Ascorbate. L-Gulono-1,4-lactone + Oxygen <=> L-xylo-Hexulonolactone + Hydrogen peroxide (R03184, EC 1.1.3.8). Catalysed by L-gulonolactone oxidase: 110588464, 123324322. Then: Ascorbate <=> L-xylo-Hexulonolactone (R00647). Non-enzymatic. Alternatively: L-Gulono-1,4-lactone + Oxygen <=> Ascorbate + Hydrogen peroxide (R10053, EC 1.1.3.8). Catalysed by L-gulonolactone oxidase: 110588464, 123324322.

## Further reactions
* myo-Inositol => D-Glucuronate. myo-Inositol + Oxygen <=> D-Glucuronate + H2O (R01184, EC 1.13.99.1). Catalysed by inositol oxygenase: MIOX (110578306).
* L-Galactose => L-Galactono-1,4-lactone. L-Galactose + NAD+ <=> L-Galactono-1,4-lactone + NADH + H+ (R07675, EC 1.1.1.122). Catalysed by D-threo-aldose 1-dehydrogenase: HSD17B14 (110572848).
* UDP-glucuronate => D-Glucuronate. UDP-glucuronate + H2O <=> UDP + D-Glucuronate (R08615, EC 2.4.1.17). Catalysed by glucuronosyltransferase: 110570878, 110591360, 110591405, 110591531.
* D-Glucuronolactone <=> D-Glucarate. D-Glucuronolactone + NAD+ + 2 H2O <=> D-Glucarate + NADH + H+ (R02957, EC 1.2.1.3). Catalysed by aldehyde dehydrogenase (NAD+): ALDH16A1 (110572872), ALDH1B1 (110581649), ALDH3A2 (110584464), ALDH2 (110588246); aldehyde dehydrogenase family 9 member A1: ALDH9A1 (110588170); aldehyde dehydrogenase family 7 member A1: ALDH7A1 (110590890).
* 2,5-Dioxopentanoate <=> 2-Oxoglutarate. 2,5-Dioxopentanoate + NADP+ + H2O <=> 2-Oxoglutarate + NADPH + H+ (R00264, EC 1.2.1.3). Catalysed by aldehyde dehydrogenase (NAD+): ALDH16A1, ALDH1B1, ALDH3A2, ALDH2.

## Compounds on the reference map, across all species
Pyruvate; 2-Oxoglutarate; UDP-glucose; Ascorbate; GDP-mannose; myo-Inositol; UDP-glucuronate; D-Glucuronate; D-Arabinose; D-Xylulose 5-phosphate; L-Arabinose; D-Galacturonate; 2,5-Dioxopentanoate; L-Arabinonate; D-Tagaturonate; UDP-D-galacturonate; 3-Dehydro-L-gulonate; D-Arabinono-1,4-lactone; 5-Dehydro-4-deoxy-D-glucarate; 2-Dehydro-3-deoxy-L-arabinonate; L-Gulonate; D-Glucarate; D-Arabinonate; D-Galactarate; L-Gulono-1,4-lactone; Monodehydroascorbate; L-Ribulose 5-phosphate; L-Arabinono-1,4-lactone; L-Galactono-1,4-lactone; 2-Hydroxy-3-oxopropanoate; Threonate; L-Galactose; GDP-L-galactose; D-Glucuronolactone; beta-D-Glucuronoside; 3-Dehydro-L-threonate; L-xylo-Hexulonolactone; L-Xylulose 5-phosphate; 2-Dehydro-3-deoxy-D-xylonate; 2-Dehydro-3-deoxy-D-glucarate; 1-Phospho-alpha-D-galacturonate; (4R,5S)-4,5,6-Trihydroxy-2,3-dioxohexanoate; D-Glucuronate 1-phosphate; L-Xylonate; L-Lyxonate; Dehydroascorbate; Dehydro-D-arabinono-1,4-lactone; 3-Dehydro-L-gulonate 6-phosphate; L-Gulose; L-Gulose 1-phosphate; GDP-L-gulose; beta-L-Galactose 1-phosphate; L-Galactonate; L-Ascorbate 6-phosphate; D-Galactaro-1,5-lactone; D-Galactaro-1,4-lactone; L-Galactono-1,5-lactone

This pathway is Ascorbate and aldarate metabolism - Neomonachus schauinslandi (Hawaiian monk seal).
KEGG pathway nsu00053
Class: Metabolism > Carbohydrate metabolism

## Modules complete in this genome
* Ascorbate biosynthesis, animals, glucose-1P => ascorbate (M00129)

## Related pathways
* Citrate cycle (TCA cycle); Pentose and glucuronate interconversions; Fructose and mannose metabolism; Amino sugar and nucleotide sugar metabolism; Glyoxylate and dicarboxylate metabolism
